MapMan bin: Protein biosynthesis > translation initiation > eIF2A-eIF5B initiator tRNA carrier complex > component eIF2A
Species: Lupinus albus
Database: MapMan bin assignment (PLAZA 5.0)
Identifier: 17.4.3.1
Parent bin: Protein biosynthesis > translation initiation > eIF2A-eIF5B initiator tRNA carrier complex

Genes assigned to this bin (2):
- Lalb_Chr09g0328121
- Lalb_Chr16g0384461
